# Solute transport > carrier-mediated transport > APC superfamily > NCS-2 family > solute transporter (NAT)

Organism: Marchantia polymorpha
Source: MapMan bin assignment (MapMan store resource 538)

Genes assigned to this bin (5):
mapoly0104s0035 mapoly0013s0065 mapoly0081s0065 mapoly0060s0091 mapoly0091s0002

Identifier: 24.2.3.3.2
Parent bin: Solute transport > carrier-mediated transport > APC superfamily > NCS-2 family
